EMBL GEMs Acinetobacter beijerinckii CIP 110307: Butanoate metabolism
Organism: Acinetobacter beijerinckii CIP 110307
3 reactions and 3 genes.
The model file names no subsystems; reactions are grouped by the subsystem or pathway that their identifiers have in BiGG, VMH, KEGG or MetaCyc, so a group may be only a fragment of its pathway.

1. Acetoin dehydrogenase, EC 1.1.1.303
   NAD+ + R Acetoin => H+ + NADH + Diacetyl  (cytosol)
   Genes: F933_RS14470 [WP_005062462_1]

2. Acetoin dehydrogenase
   NADP+ + R Acetoin => H+ + NADPH + Diacetyl  (cytosol)
   Genes: F933_RS14470 [WP_005062462_1]

3. HCO3 equilibration reaction, EC 4.2.1.1
   CO2 + H2O <=> H+ + Bicarbonate  (cytosol)
   Genes: F933_RS15905 [WP_005055153_1] or F933_RS14520 [WP_005062481_1] (can also be spontaneous)